Arginine and proline metabolism - Nitratireductor kimnyeongensis
KEGG pathway nki00330
Organism: Nitratireductor kimnyeongensis (Prokaryotes > Bacteria > Alphaproteobacteria > Nitratireductor)
Projected from a reference pathway through KEGG orthologs, so not all of it need apply to this organism.
Only part of this genome's gene assignments is listed here.
Class: Metabolism > Amino acid metabolism

[Proline biosynthesis, glutamate => proline (module M00015, complete in this genome)]
Step 1: L-Glutamate => L-Glutamyl 5-phosphate. ATP + L-Glutamate <=> ADP + L-Glutamyl 5-phosphate (R00239, EC 2.7.2.11). Catalysed by glutamate 5-kinase: proB (KW403_06570).
Step 2: L-Glutamyl 5-phosphate => L-Glutamate 5-semialdehyde. Reaction R03313.
Step 3: L-Glutamate 5-semialdehyde <=> (S)-1-Pyrroline-5-carboxylate. L-Glutamate 5-semialdehyde <=> (S)-1-Pyrroline-5-carboxylate + H2O (R03314). Non-enzymatic.
Step 4: (S)-1-Pyrroline-5-carboxylate <=> L-Proline. L-Proline + NADP+ <=> (S)-1-Pyrroline-5-carboxylate + NADPH + H+ (R01251, EC 1.5.1.2). Catalysed by pyrroline-5-carboxylate reductase: proC (KW403_11790).

[Proline degradation, proline => glutamate (module M00970, complete in this genome)]
Step 1: L-Proline => (S)-1-Pyrroline-5-carboxylate. L-Proline + Quinone <=> (S)-1-Pyrroline-5-carboxylate + Hydroquinone (R01253, EC 1.5.5.2). Catalysed by RHH-type transcriptional regulator, proline utilization regulon repressor / proline dehydrogenase / delta 1-pyrroline-5-carboxylate dehydrogenase: putA (KW403_16620).
Step 2: (S)-1-Pyrroline-5-carboxylate <=> L-Glutamate 5-semialdehyde. L-Glutamate 5-semialdehyde <=> (S)-1-Pyrroline-5-carboxylate + H2O (R03314). Non-enzymatic.
Step 3: L-Glutamate 5-semialdehyde => L-Glutamate. L-Glutamate 5-semialdehyde + NADP+ + H2O <=> L-Glutamate + NADPH + H+ (R13148, EC 1.2.1.88). Catalysed by RHH-type transcriptional regulator, proline utilization regulon repressor / proline dehydrogenase / delta 1-pyrroline-5-carboxylate dehydrogenase: putA.

[Polyamine biosynthesis, arginine => agmatine => putrescine => spermidine (module M00133, partly present)]
Step 1: L-Arginine => Agmatine. Reaction R00566.
Step 2: Agmatine => Putrescine. Agmatine + H2O <=> Putrescine + Urea (R01157, EC 3.5.3.11). Catalysed by agmatinase: speB (KW403_15885).
Step 3: New starting compound: S-Adenosyl-L-methionine => S-Adenosylmethioninamine. S-Adenosyl-L-methionine + H+ <=> S-Adenosylmethioninamine + CO2 (R00178, EC 4.1.1.50). Catalysed by S-adenosylmethionine decarboxylase: speD (KW403_17540).
Step 4: S-Adenosylmethioninamine + Putrescine => Spermidine. S-Adenosylmethioninamine + Putrescine <=> 5'-Methylthioadenosine + Spermidine (R01920, EC 2.5.1.16). Catalysed by spermidine synthase: speE (KW403_17545).

[Further reactions]
* N4-Acetylaminobutanal => 4-Acetamidobutanoate. N4-Acetylaminobutanal + NAD+ + H2O <=> 4-Acetamidobutanoate + NADH + H+ (R05050, EC 1.2.1.3). Catalysed by aldehyde dehydrogenase (NAD+): KW403_03285, KW403_04665, KW403_11865, KW403_19045.
* gamma-L-Glutamylputrescine => gamma-Glutamyl-gamma-aminobutyraldehyde. gamma-L-Glutamylputrescine + H2O + Oxygen <=> gamma-Glutamyl-gamma-aminobutyraldehyde + Ammonia + Hydrogen peroxide (R07415, EC 1.4.3.-). Catalysed by gamma-glutamylputrescine oxidase: KW403_11880.
* (S)-1-Pyrroline-5-carboxylate <=> L-Proline. L-Proline + NAD+ <=> (S)-1-Pyrroline-5-carboxylate + NADH + H+ (R01248, EC 1.5.1.2). Catalysed by pyrroline-5-carboxylate reductase: proC.
* L-Arginine => L-Ornithine. L-Arginine + H2O <=> L-Ornithine + Urea (R00551, EC 3.5.3.1). Catalysed by arginase: rocF (KW403_04500).
* 4-Aminobutyraldehyde => 4-Aminobutanoate. 4-Aminobutyraldehyde + NADP+ + H2O <=> 4-Aminobutanoate + NADPH + H+ (R01986, EC 1.2.1.3). Catalysed by aldehyde dehydrogenase (NAD+): KW403_03285, KW403_04665, KW403_11865, KW403_19045.
* 4-Aminobutyraldehyde => 4-Aminobutanoate. 4-Aminobutyraldehyde + NAD+ + H2O <=> 4-Aminobutanoate + NADH + H+ (R02549, EC 1.2.1.3). Catalysed by aldehyde dehydrogenase (NAD+): KW403_03285, KW403_04665, KW403_11865, KW403_19045.
* N-Methylhydantoin <=> N-Carbamoylsarcosine. ATP + N-Methylhydantoin + 2 H2O <=> ADP + Orthophosphate + N-Carbamoylsarcosine (R03187, EC 3.5.2.14). Catalysed by N-methylhydantoinase B: KW403_06005.
* L-Glutamate 5-semialdehyde => L-Glutamate. L-Glutamate 5-semialdehyde + NAD+ + H2O <=> L-Glutamate + NADH + H+ (R00245, EC 1.2.1.88). Catalysed by RHH-type transcriptional regulator, proline utilization regulon repressor / proline dehydrogenase / delta 1-pyrroline-5-carboxylate dehydrogenase: putA.
* (S)-1-Pyrroline-5-carboxylate => L-Glutamate. (S)-1-Pyrroline-5-carboxylate + NAD+ + 2 H2O <=> L-Glutamate + NADH + H+ (R00707, EC 1.2.1.88). Catalysed by RHH-type transcriptional regulator, proline utilization regulon repressor / proline dehydrogenase / delta 1-pyrroline-5-carboxylate dehydrogenase: putA.
* L-1-Pyrroline-3-hydroxy-5-carboxylate => Hydroxyproline. Hydroxyproline + NAD+ <=> L-1-Pyrroline-3-hydroxy-5-carboxylate + NADH + H+ (R03291, EC 1.5.1.2). Catalysed by pyrroline-5-carboxylate reductase: proC.
* L-1-Pyrroline-3-hydroxy-5-carboxylate => Hydroxyproline. Hydroxyproline + NADP+ <=> L-1-Pyrroline-3-hydroxy-5-carboxylate + NADPH + H+ (R03293, EC 1.5.1.2). Catalysed by pyrroline-5-carboxylate reductase: proC.
* L-4-Hydroxyglutamate semialdehyde => L-erythro-4-Hydroxyglutamate. L-erythro-4-Hydroxyglutamate + NADH + H+ <=> L-4-Hydroxyglutamate semialdehyde + NAD+ + H2O (R05051, EC 1.2.1.88). Catalysed by RHH-type transcriptional regulator, proline utilization regulon repressor / proline dehydrogenase / delta 1-pyrroline-5-carboxylate dehydrogenase: putA.
* L-erythro-4-Hydroxyglutamate => (4R)-4-Hydroxy-2-oxoglutarate. L-erythro-4-Hydroxyglutamate + 2-Oxoglutarate <=> (4R)-4-Hydroxy-2-oxoglutarate + L-Glutamate (R05052, EC 2.6.1.1). Catalysed by aspartate aminotransferase: KW403_02435, KW403_07240.
* L-1-Pyrroline-3-hydroxy-5-carboxylate => L-erythro-4-Hydroxyglutamate. L-1-Pyrroline-3-hydroxy-5-carboxylate + NAD+ + 2 H2O <=> L-erythro-4-Hydroxyglutamate + NADH + H+ (R04444, EC 1.2.1.88). Catalysed by RHH-type transcriptional regulator, proline utilization regulon repressor / proline dehydrogenase / delta 1-pyrroline-5-carboxylate dehydrogenase: putA.
* L-1-Pyrroline-3-hydroxy-5-carboxylate => L-erythro-4-Hydroxyglutamate. L-1-Pyrroline-3-hydroxy-5-carboxylate + NADP+ + 2 H2O <=> L-erythro-4-Hydroxyglutamate + NADPH + H+ (R04445, EC 1.2.1.88). Catalysed by RHH-type transcriptional regulator, proline utilization regulon repressor / proline dehydrogenase / delta 1-pyrroline-5-carboxylate dehydrogenase: putA.
* Peptide => L-Proline. Peptide + H2O <=> L-Proline + Peptide (R00135, EC 3.4.11.5). Catalysed by proline iminopeptidase: pip (KW403_15135).

[Modules complete in this genome]
* Polyamine biosynthesis, arginine => ornithine => putrescine (M00134)
* Proline biosynthesis, glutamate => proline (M00015)
* Proline degradation, proline => glutamate (M00970)
